Oxidative Phosphorylation in Pontibacter chinhatensis LP51
Subsystem of EMBL GEMs Pontibacter chinhatensis LP51, a genome-scale metabolic model of Pontibacter chinhatensis LP51. It holds 12 reactions and 27 genes.
The model file names no subsystems; reactions are grouped by the subsystem or pathway that their identifiers have in BiGG, VMH, KEGG or MetaCyc, so a group may be only a fragment of its pathway.

1. Calcium transport via ABC system (CA2abc), EC 3.6.3.8
   ATP [cytosol] + H2O [cytosol] + Calcium [extracellular space] → ADP [cytosol] + Calcium [cytosol] + H+ [cytosol] + Phosphate [cytosol]
   Genes: WP_092105558.1

2. Glucose dehydrogenase (ubiquinone-8 as acceptor) (periplasm) (GLCDpp)
   Ubiquinone-8 [cytosol] + D-Glucose [periplasm] + H2O [periplasm] → Ubiquinol-8 [cytosol] + D-Gluconate [periplasm] + H+ [periplasm]
   Genes: WP_092104327.1

3. L-Lactate dehydrogenase (ubiquinone) (L_LACD2), EC 1.1.2.3
   L-Lactate + Ubiquinone-8 → Pyruvate + Ubiquinol-8  (cytosol)
   Genes: WP_092099189.1 and WP_092100432.1 and WP_092101985.1

4. L-Lactate dehydrogenase (menaquinone) (L_LACD3), EC 1.1.2.3
   L-Lactate + Menaquinone 8 → Menaquinol 8 + Pyruvate  (cytosol)
   Genes: WP_092099189.1 and WP_092100432.1 and WP_092101985.1

5. NADH dehydrogenase (ubiquinone-8 & 3 protons) (periplasm) (NADH16pp), EC 1.6.5.3
   4 H+ [cytosol] + NADH [cytosol] + Ubiquinone-8 [cytosol] → NAD+ [cytosol] + Ubiquinol-8 [cytosol] + 3 H+ [periplasm]
   Genes: WP_092103488.1 and WP_092103490.1 and WP_092103492.1 and WP_092103494.1 and WP_092103495.1 and WP_092103497.1 and WP_092103499.1 and WP_092103501.1 and WP_092103503.1 and WP_092103507.1 and WP_092103509.1 and WP_092103511.1 and WP_092103811.1

6. NADH dehydrogenase (menaquinone-8 & 3 protons) (periplasm) (NADH17pp), EC 1.6.5.3
   4 H+ [cytosol] + Menaquinone 8 [cytosol] + NADH [cytosol] → Menaquinol 8 [cytosol] + NAD+ [cytosol] + 3 H+ [periplasm]
   Genes: WP_092103488.1 and WP_092103490.1 and WP_092103492.1 and WP_092103494.1 and WP_092103495.1 and WP_092103497.1 and WP_092103499.1 and WP_092103501.1 and WP_092103503.1 and WP_092103507.1 and WP_092103509.1 and WP_092103511.1 and WP_092103811.1

7. NADH dehydrogenase (demethylmenaquinone-8 & 3 protons) (periplasm) (NADH18pp), EC 1.6.5.3
   2-Demethylmenaquinone 8 [cytosol] + 4 H+ [cytosol] + NADH [cytosol] → 2-Demethylmenaquinol 8 [cytosol] + NAD+ [cytosol] + 3 H+ [periplasm]
   Genes: WP_092103488.1 and WP_092103490.1 and WP_092103492.1 and WP_092103494.1 and WP_092103495.1 and WP_092103497.1 and WP_092103499.1 and WP_092103501.1 and WP_092103503.1 and WP_092103507.1 and WP_092103509.1 and WP_092103511.1 and WP_092103811.1

8. NADH dehydrogenase (ubiquinone-8 ) (NADH5)
   H+ + NADH + Ubiquinone-8 → NAD+ + Ubiquinol-8  (cytosol)
   Genes: WP_092104457.1

9. NADPH Quinone Reductase (Ubiquinone-8) (NADPHQR2)
   H+ + NADPH + Ubiquinone-8 → NADP+ + Ubiquinol-8  (cytosol)
   Genes: WP_092104187.1

10. QRr
   H+ + NADPH + Ubiquinone → NADP+ + Ubiquinol  (cytosol)
   Genes: WP_092102181.1

11. Thioredoxin reductase (NADPH) (TRDR), EC 1.8.1.9
   H+ + NADPH + Oxidized thioredoxin → NADP+ + Reduced thioredoxin  (cytosol)
   Genes: WP_092098429.1 or WP_092099183.1 or WP_092101066.1 or WP_092103013.1 or (WP_092098429.1 and WP_092100972.1) or (WP_092098429.1 and WP_092101808.1)

12. Thiosulfate Dehydrogenase ubiquinone 8  periplasm (TSULDHpp3)
   Ubiquinol-8 [cytosol] + 2 H+ [periplasm] + Thiosulfate [periplasm] → 2 H+ [cytosol] + Ubiquinone-8 [cytosol] + Hydrogen sulfide [periplasm] + Sulfite [periplasm]